Cobalamine/B12 biosynthesis in Novosphingopyxis iocasae PB63

Genome GCF_014334095.1 (Alphaproteobacteria); 8 of 24 orthologous groups present.

- CysG, Uroporphyrinogen-III C-methyltransferase (COG0007; EC 2.1.1.107): H7X45_RS00105 (WP_187335583.1, 263 aa), H7X45_RS09415 (WP_187334640.1, 255 aa)
- CobT2, Cobalamin biosynthesis cobaltochelatase CobT subunit (COG4547; EC 6.6.1.2): H7X45_RS14470 (WP_187337181.1, 605 aa)
- PduO, Cob(II)alamin adenosyltransferase (COG2096; EC 2.5.1.17): H7X45_RS11840 (WP_187335059.1, 197 aa)
- CobQ, Cobyric acid synthase (COG1492; EC 6.3.5.10): H7X45_RS14645 (WP_187335494.1, 486 aa)
- CbiB, Cobalamin biosynthesis protein CobD/CbiB (COG1270; EC 6.3.1.10): H7X45_RS14640 (WP_156493975.1, 315 aa)
- CobU, Adenosyl cobinamide kinase/adenosyl cobinamide phosphate guanylyltransferase (COG2087; EC 2.7.7.62;EC 2.7.1.156): H7X45_RS14630 (WP_063511967.1, 168 aa)
- CobS, Cobalamin synthase CobS (adenosylcobinamide-GDP ribazoletransferase) (COG0368; EC 2.7.8.26): H7X45_RS14680 (WP_063511262.1, 250 aa)
- CobT, NaMN:DMB phosphoribosyltransferase (COG2038; EC 2.4.2.21): H7X45_RS14685 (WP_246449486.1, 365 aa)
Not found in this genome: CobF (COG2243), CobJ (COG1010), CobM (COG2875), CobK (COG2099), CobL (COG2241), CobL (COG2242), CobH (COG2082), CobB (COG1797), CobN (COG1429), BtuR (COG2109), CobY (COG2266), CbiK (COG4822), SirB (COG2138), CbiG (COG2073), CbiD (COG1903), CbiZ (COG1865)
